A KEGG organism pathway
Organism: Deinococcus ficus (Prokaryotes > Bacteria > Deinococcota > Deinococcus)
Derived from the reference map by orthology, which does not show that the pathway is active here.

[Interactions and regulation (reference wiring, genes placed by orthology)]
  DFI_09590 [iscS] activates DFI_04885 [TST]/DFI_13560 [TST].
  DFI_11430 [moaX] binds DFI_00150 [moeB]/DFI_15815 [moeB].
  DFI_11430 [moaX] activates DFI_11430 [moaX].
  DFI_09590 [iscS] activates DFI_00150 [moeB]/DFI_15815 [moeB].

[Genes]
  DFI_09590: cysteine desulfurase NifS [K04487; EC 2.8.1.7]
  DFI_04885: sulfurtransferase [K01011; EC 2.8.1.1, 2.8.1.2]
  DFI_13560: sulfurtransferase [K01011; EC 2.8.1.1, 2.8.1.2]
  DFI_10770: tRNA(5-methylaminomethyl-2-thiouridine)-methyltransferase [K00566; EC 2.8.1.13]
  DFI_03515: GTP 3',8-cyclase MoaA [K03639; EC 4.1.99.22]
  DFI_11430: molybdopterin converting factor subunit 1 [K21142; EC 2.8.1.12]
  DFI_00150: molybdopterin biosynthesis protein MoeB [K21029; EC 2.7.7.80]
  DFI_15815: hypothetical protein [K21029; EC 2.7.7.80]
  DFI_01960: cyclic pyranopterin monophosphate synthase MoaC [K03637; EC 4.6.1.17]
  DFI_06275: molybdenum cofactor biosynthesis protein [K03638; EC 2.7.7.75]

The pathway described above: Sulfur relay system - Deinococcus ficus
KEGG pathway dfc04122
Class: Genetic Information Processing > Folding, sorting and degradation
